A KEGG organism pathway
Organism: Sphingosinicella sp. BN140058 (Prokaryotes > Bacteria > Alphaproteobacteria > Sphingosinicella)
Derived from the reference map by orthology, which does not show that the pathway is active here.
Only part of this genome's gene assignments is listed here.

Reaction sequence 1 (genes listed for only part of it)
Step 1: GTP => 2,5-Diamino-6-(5-phospho-D-ribosylamino)pyrimidin-4(3H)-one. GTP + 4 H2O <=> Formate + 2,5-Diamino-6-(5-phospho-D-ribosylamino)pyrimidin-4(3H)-one + 2 Orthophosphate (R00425, EC 3.5.4.25). Catalysed by GTP cyclohydrolase II: ribA (ETR14_10475); 3,4-dihydroxy 2-butanone 4-phosphate synthase / GTP cyclohydrolase II: ribB (ETR14_10930).
Step 2: 2,5-Diamino-6-(5-phospho-D-ribosylamino)pyrimidin-4(3H)-one => 5-Amino-6-(5'-phosphoribosylamino)uracil. 2,5-Diamino-6-(5-phospho-D-ribosylamino)pyrimidin-4(3H)-one + H2O <=> 5-Amino-6-(5'-phosphoribosylamino)uracil + Ammonia (R03459, EC 3.5.4.26). Catalysed by diaminohydroxyphosphoribosylaminopyrimidine deaminase / 5-amino-6-(5-phosphoribosylamino)uracil reductase: ribD (ETR14_10920).
Step 3: 5-Amino-6-(5'-phosphoribosylamino)uracil => 5-Amino-6-(5'-phospho-D-ribitylamino)uracil. 5-Amino-6-(5'-phospho-D-ribitylamino)uracil + NADP+ <=> 5-Amino-6-(5'-phosphoribosylamino)uracil + NADPH + H+ (R03458, EC 1.1.1.193). Catalysed by diaminohydroxyphosphoribosylaminopyrimidine deaminase / 5-amino-6-(5-phosphoribosylamino)uracil reductase: ribD.
Step 4: 5-Amino-6-(5'-phospho-D-ribitylamino)uracil => 5-Amino-6-(1-D-ribitylamino)uracil. Reaction R07280.
Step 5: New starting compound: D-Ribulose 5-phosphate => L-3,4-Dihydroxybutan-2-one 4-phosphate. D-Ribulose 5-phosphate <=> L-3,4-Dihydroxybutan-2-one 4-phosphate + Formate (R07281, EC 4.1.99.12). Catalysed by 3,4-dihydroxy 2-butanone 4-phosphate synthase / GTP cyclohydrolase II: ribB.
Step 6: 5-Amino-6-(1-D-ribitylamino)uracil + L-3,4-Dihydroxybutan-2-one 4-phosphate => 6,7-Dimethyl-8-(D-ribityl)lumazine. 5-Amino-6-(1-D-ribitylamino)uracil + L-3,4-Dihydroxybutan-2-one 4-phosphate <=> 6,7-Dimethyl-8-(D-ribityl)lumazine + 2 H2O + Orthophosphate (R04457, EC 2.5.1.78). Catalysed by 6,7-dimethyl-8-ribityllumazine synthase: ETR14_10935.
Step 7: 6,7-Dimethyl-8-(D-ribityl)lumazine => Riboflavin. 2 6,7-Dimethyl-8-(D-ribityl)lumazine <=> Riboflavin + 5-Amino-6-(1-D-ribitylamino)uracil (R00066, EC 2.5.1.9). Catalysed by riboflavin synthase: ETR14_10925.
Step 8: Riboflavin => FMN. ATP + Riboflavin <=> ADP + FMN (R00549, EC 2.7.1.26). Catalysed by riboflavin kinase / FMN adenylyltransferase: ETR14_03990.
Step 9: FMN => FAD. ATP + FMN <=> Diphosphate + FAD (R00161, EC 2.7.7.2). Catalysed by riboflavin kinase / FMN adenylyltransferase: ETR14_03990.

Further reactions
* Dimethylallyl diphosphate => Dimethylallyl phosphate. Dimethylallyl diphosphate + H2O <=> Dimethylallyl phosphate + Orthophosphate (R12896, EC 3.6.1.-). Catalysed by ADP-ribose diphosphatase: ETR14_10065.

Name of this pathway: Riboflavin metabolism - Sphingosinicella sp. BN140058
KEGG pathway sphs00740
Class: Metabolism > Metabolism of cofactors and vitamins
